Selenocysteinyl-tRNA(Sec) biosynthesis in Dyella marensis

Class: Aminoacyl-tRNA biosynthesis. Proteins placed by automatic annotation (unreviewed entries).

Sub-pathway: L-seryl-tRNA(Sec) from L-serine and tRNA(Sec)
Step 1 of 1: serine--tRNA ligase (EC 6.1.1.11). Genes: serS (SAMN02799615_00998, A0A1I2ACS3)
  tRNA(Sec) + L-serine + ATP = L-seryl-tRNA(Sec) + AMP + diphosphate + H(+) [RHEA:42580]
  tRNA(Ser) + L-serine + ATP = L-seryl-tRNA(Ser) + AMP + diphosphate + H(+) [RHEA:12292]

Sub-pathway: selenocysteinyl-tRNA(Sec) from L-seryl-tRNA(Sec) (bacterial route)
Step 1 of 1: L-seryl-tRNA(Sec) selenium transferase (EC 2.9.1.1). Genes: selA (SAMN02799615_00124, A0A1I1XAU6)
  L-seryl-tRNA(Sec) + selenophosphate + H(+) = L-selenocysteinyl-tRNA(Sec) + phosphate [RHEA:22728]
